EMBL GEMs Lactobacillus ceti DSM 22408: Reactions with no subsystem
Organism: Lactobacillus ceti DSM 22408
8 reactions and 3 genes.

- H+ + NADH + Ammonium + Pyruvate → L-Alanine + H2O + NAD+ in the cytosol. L-alanine dehydrogenase (EC 1.4.1.1), no gene assigned.
- 0.000215957 10-Formyltetrahydrofolate + 0.497466 L-Alanine + 0.000215957 S-Adenosyl-L-methionine + 0.286451 L-Arginine + 0.233442 L-Asparagine + 0.233442 L-Aspartate + 52.4155 ATP + 0.00504062 Calcium + 0.00504062 Chloride + 0.000557809 CoA + 9.68419e-05 Co2+ + 0.129292 CTP + 0.000686609 Cu2+ + 0.0886878 L-Cysteine + 0.0253397 DATP + 0.0261638 DCTP + 0.0261638 DGTP + 0.0253397 DTTP + 0.000215957 FAD + 0.00650293 Fe2+ + 0.00756142 Fe3+ + 0.254849 L-Glutamine + 0.254849 L-Glutamate + 0.59329 Glycine + 0.208303 GTP + 47.0666 H2O + 0.0917461 L-Histidine + 0.281354 L-Isoleucine + 0.189029 Potassium + 0.436303 L-Leucine + 0.332324 L-Lysine + 0.148832 L-Methionine + 0.00840103 Magnesium + 0.000215957 5,10-Methylenetetrahydrofolate + 0.000669178 Mn2+ + 9.68419e-05 Menaquinol 8 + 0.00177318 NAD+ + 0.000432883 NADP+ + 0.179414 L-Phenylalanine + 0.214074 L-Proline + 0.000215957 Pyridoxal 5'-phosphate + 0.000215957 Riboflavin + 0.208977 L-Serine + 0.004201 Sulfate + 0.000215957 5,6,7,8-Tetrahydrofolate + 0.000215957 Thiamine diphosphate + 0.245675 L-Threonine + 0.0550478 L-Tryptophan + 0.133541 L-Tyrosine + 0.0968419 Undecaprenyl-diphospho-N-acetylmuramoyl-(N-acetylglucosamine)-L-ala-D-glu-meso-2,6-diaminopimeloyl-D-ala-D-ala + 0.139553 UTP + 0.409798 L-Valine + 0.000330231 Zinc → 52.2462 ADP + 52.2462 H+ + 52.242 Phosphate + 0.749462 Diphosphate in the cytosol. Biomass reaction, no gene assigned.
- LL-2,6-Diaminoheptanedioate + 2-Oxoglutarate → L-Glutamate + H+ + H2O + 2,3,4,5-Tetrahydrodipicolinate in the cytosol. LL-diaminopimelate aminotransferase (EC 2.6.1.83), no gene assigned.
- Oxidized glutathione + 2 H2O ⇌ 2 Reduced glutathione + Hydrogen peroxide in the extracellular space. Glutathione peroxidase, encoded by WP_027107303.1.
- Acetoacetyl-CoA + Acetyl-CoA + H2O → CoA + H+ + Hydroxymethylglutaryl CoA in the cytosol. Hydroxymethylglutaryl CoA synthase (ir) (EC 2.3.3.10), encoded by WP_027107048.1.
- 2 H+ + 2 NADPH + Hydroxymethylglutaryl CoA → CoA + 2 NADP+ + R Mevalonate in the cytosol. Hydroxymethylglutaryl CoA reductase (ir) (EC 1.1.1.34), encoded by WP_027106407.1.
- CTP + 3-Deoxy-D-manno-2-octulosonate → CMP-3-deoxy-D-manno-octulosonate + Diphosphate in the cytosol. KDOCT (EC 2.7.7.38), no gene assigned.
- 2 Reduced glutathione + S-Sulfo-L-cysteine ⇌ L-Cysteine + Oxidized glutathione + H+ + Sulfite in the cytosol. SCYSSL, no gene assigned.